AMP biosynthesis via salvage pathway in Paenibacillus psychroresistens

Class: Purine metabolism. Proteins placed by automatic annotation (unreviewed entries).

Sub-pathway: AMP from ADP
Step 1 of 1: adenylate kinase (EC 2.7.4.3). Genes: adk (EHS13_01235, A0A6B8RC30)
  AMP + ATP = 2 ADP [RHEA:12973]

Sub-pathway: AMP from adenine
Step 1 of 1: adenine phosphoribosyltransferase (EC 2.4.2.7). Genes: apt (EHS13_11305, A0A6B8RJD0)
  AMP + diphosphate = 5-phospho-alpha-D-ribose 1-diphosphate + adenine [RHEA:16609]
